# Nutrient uptake > metal homeostasis > iron > chelation-based strategy uptake

Organism: Cenchrus purpureus
Source: MapMan bin assignment (PLAZA 5.0)

Nutrient uptake > metal homeostasis > iron > chelation-based strategy uptake > phytosiderophore biosynthesis (34):
GWHGAORA004976, GWHGAORA005037, GWHGAORA005038, GWHGAORA005787, GWHGAORA010182, GWHGAORA010555, GWHGAORA012730, GWHGAORA014034, GWHGAORA014037, GWHGAORA014076, GWHGAORA014077, GWHGAORA016301, GWHGAORA020146, GWHGAORA026868, GWHGAORA027299, GWHGAORA033112, GWHGAORA033467, GWHGAORA035213, GWHGAORA035216, GWHGAORA035218, GWHGAORA036112, GWHGAORA039910, GWHGAORA039911, GWHGAORA041862, GWHGAORA046788,
GWHGAORA050026, GWHGAORA050467, GWHGAORA050473, GWHGAORA052821, GWHGAORA052822, GWHGAORA055220, GWHGAORA055720, GWHGAORA056622, GWHGAORA059705

Nutrient uptake > metal homeostasis > iron > chelation-based strategy uptake > ferric cation-chelator transporter (YSL) (41):
GWHGAORA002488 GWHGAORA014914 GWHGAORA014963 GWHGAORA020943 GWHGAORA022008 GWHGAORA022009 GWHGAORA022031 GWHGAORA022032 GWHGAORA022192 GWHGAORA022193 GWHGAORA022194 GWHGAORA023239 GWHGAORA023241 GWHGAORA024537 GWHGAORA024583 GWHGAORA024667 GWHGAORA024668 GWHGAORA024669 GWHGAORA031100 GWHGAORA037486 GWHGAORA040558 GWHGAORA045332 GWHGAORA058009 GWHGAORA058027 GWHGAORA059959
GWHGAORA060025 GWHGAORA060026 GWHGAORA060027 GWHGAORA061462 GWHGAORA061463 GWHGAORA061464 GWHGAORA062374 GWHGAORA062375 GWHGAORA062376 GWHGAORA062377 GWHGAORA062379 GWHGAORA062493 GWHGAORA063022 GWHGAORA063596 GWHGAORA065209 GWHGAORA065242

Identifier: 25.4.2.2
Parent bin: Nutrient uptake > metal homeostasis > iron
Child terms with annotated genes: Nutrient uptake > metal homeostasis > iron > chelation-based strategy uptake > phytosiderophore biosynthesis (34); Nutrient uptake > metal homeostasis > iron > chelation-based strategy uptake > ferric cation-chelator transporter (YSL) (41)
